Wybutosine-tRNA(Phe) biosynthesis in Formicarius rufipectus

Class: tRNA modification. Proteins placed by automatic annotation (unreviewed entries).

Member: tRNA(Phe) 7-[(3-amino-3-carboxypropyl)-4-demethylwyosine(37)-N(4)]-methyltransferase (EC 2.1.1.282). Genes: Tyw3 (FORRUF_R05407, A0A7L0NG51)
  4-demethyl-7-[(3S)-3-amino-3-carboxypropyl]wyosine(37) in tRNA(Phe) + S-adenosyl-L-methionine = 7-[(3S)-3-amino-3-carboxypropyl]wyosine(37) in tRNA(Phe) + S-adenosyl-L-homocysteine + H(+) [RHEA:36635]
Member: tRNA(Phe) {7-[3-amino-3-(methoxycarbonyl)propyl]wyosine(37)-N}-methoxycarbonyltransferase (EC 2.3.1.231); tRNA(Phe) [7-(3-amino-3-carboxypropyl)wyosine(37)-O]-methyltransferase (EC 2.1.1.290). Genes: Lcmt2 (FORRUF_R14375, A0A7L0NHE1)
  7-[(3S)-(3-amino-3-methoxycarbonyl)propyl]wyosine(37) in tRNA(Phe) + S-adenosyl-L-methionine + CO2 = wybutosine(37) in tRNA(Phe) + S-adenosyl-L-homocysteine + 2 H(+) [RHEA:37119]
  7-[(3S)-3-amino-3-carboxypropyl]wyosine(37) in tRNA(Phe) + S-adenosyl-L-methionine = 7-[(3S)-(3-amino-3-methoxycarbonyl)propyl]wyosine(37) in tRNA(Phe) + S-adenosyl-L-homocysteine [RHEA:36903]
